A KEGG organism pathway
Organism: Enterovibrio litoreus (Prokaryotes > Bacteria > other Gammaproteobacteria > Enterovibrio)
The steps and any description are KEGG's general ones. This genome's genes are matched to them by orthology.
Only part of this genome's gene assignments is listed here.

[Reactions]
Cyclohexane-1-carboxylate => trans-4-Hydroxycyclohexanecarboxylate. Cyclohexane-1-carboxylate + 2 Reduced ferredoxin + Oxygen + 2 H+ <=> trans-4-Hydroxycyclohexanecarboxylate + 2 Oxidized ferredoxin + H2O (R13327, EC 1.14.15.40). Catalysed by ferredoxin, 2Fe-2S: fdx (AB8599_03125).
3-Oxoadipyl-CoA => Succinyl-CoA + Acetyl-CoA. Succinyl-CoA + Acetyl-CoA <=> CoA + 3-Oxoadipyl-CoA (R00829, EC 2.3.1.16). Catalysed by acetyl-CoA acyltransferase: fadA (AB8599_00065), fadI (AB8599_11370).
3,4-Dihydroxybenzoate => 4-Carboxy-2-hydroxymuconate semialdehyde. 3,4-Dihydroxybenzoate + Oxygen <=> 4-Carboxy-2-hydroxymuconate semialdehyde (R01632, EC 1.13.11.8). Catalysed by protocatechuate 4,5-dioxygenase, alpha chain: ligA (AB8599_06185).
3-Hydroxypimeloyl-CoA => 3-Oxopimeloyl-CoA. 3-Hydroxypimeloyl-CoA + NAD+ <=> 3-Oxopimeloyl-CoA + NADH + H+ (R05305, EC 1.1.1.35). Catalysed by 3-hydroxyacyl-CoA dehydrogenase / enoyl-CoA hydratase / 3-hydroxybutyryl-CoA epimerase: fadJ (AB8599_11365); 3-hydroxyacyl-CoA dehydrogenase / enoyl-CoA hydratase / 3-hydroxybutyryl-CoA epimerase / enoyl-CoA isomerase: fadB (AB8599_00070).
3-Oxopimeloyl-CoA => Glutaryl-CoA. 3-Oxopimeloyl-CoA + CoA <=> Glutaryl-CoA + Acetyl-CoA (R05586, EC 2.3.1.16). Catalysed by acetyl-CoA acyltransferase: fadA, fadI.
Crotonoyl-CoA => (S)-3-Hydroxybutanoyl-CoA. (S)-3-Hydroxybutanoyl-CoA <=> Crotonoyl-CoA + H2O (R03026, EC 4.2.1.17). Catalysed by 3-hydroxyacyl-CoA dehydrogenase / enoyl-CoA hydratase / 3-hydroxybutyryl-CoA epimerase: fadJ; 3-hydroxyacyl-CoA dehydrogenase / enoyl-CoA hydratase / 3-hydroxybutyryl-CoA epimerase / enoyl-CoA isomerase: fadB.
Acetoacetyl-CoA => Acetyl-CoA. 2 Acetyl-CoA <=> CoA + Acetoacetyl-CoA (R00238, EC 2.3.1.16). Catalysed by acetyl-CoA acyltransferase: fadA, fadI.

This pathway is Benzoate degradation - Enterovibrio litoreus.
KEGG pathway elit00362
Class: Metabolism > Xenobiotics biodegradation and metabolism
